DTDP-L-rhamnose biosynthesis in Limimonas halophila

Class: Carbohydrate biosynthesis. Proteins placed by automatic annotation (unreviewed entries).

Member: dTDP-4-dehydrorhamnose 3,5-epimerase (EC 5.1.3.13). Genes: SAMN05216241_102277 (A0A1G7NRU1)
  dTDP-4-dehydro-6-deoxy-alpha-D-glucose = dTDP-4-dehydro-beta-L-rhamnose [RHEA:16969]
Member: dTDP-4-dehydrorhamnose reductase (EC 1.1.1.133). Genes: SAMN05216241_102276 (A0A1G7NRE9)
  dTDP-beta-L-rhamnose + NADP(+) = dTDP-4-dehydro-beta-L-rhamnose + NADPH + H(+) [RHEA:21796]
